# Lipoic acid metabolism - Commensalibacter melissae ESL0284
KEGG pathway comm00785
Organism: Commensalibacter melissae ESL0284 (Prokaryotes > Bacteria > Alphaproteobacteria > Commensalibacter)
The steps and any description are KEGG's general ones. This genome's genes are matched to them by orthology.
Class: Metabolism > Metabolism of cofactors and vitamins

[Lipoic acid biosynthesis, plants and bacteria, octanoyl-ACP => dihydrolipoyl-E2/H (module M00881, complete in this genome)]
1) Octanoyl-[acp] => [Lipoyl-carrier protein E2]-N6-octanoyl-L-lysine. Octanoyl-[acp] + Lipoyl-carrier protein E2 <=> [Lipoyl-carrier protein E2]-N6-octanoyl-L-lysine + Acyl-carrier protein (R12427, EC 2.3.1.181). Catalysed by lipoyl(octanoyl) transferase: lipB (GN303_00860).
2) [Lipoyl-carrier protein E2]-N6-octanoyl-L-lysine => Enzyme N6-(dihydrolipoyl)lysine. [Lipoyl-carrier protein E2]-N6-octanoyl-L-lysine + [Fe-S] cluster scaffold protein carrying a [4Fe-4S]2+ cluster + 2 S-Adenosyl-L-methionine + 2 Reduced [2Fe-2S] ferredoxin + 8 H+ <=> Enzyme N6-(dihydrolipoyl)lysine + [Fe-S] cluster scaffold protein + 2 Hydrogen sulfide + 4 Fe2+ + 2 L-Methionine + 2 5'-Deoxyadenosine + 2 Oxidized [2Fe-2S] ferredoxin (R12423, EC 2.8.1.8). Catalysed by lipoyl synthase: lipA (GN303_04645).
3) From the substrate of step 1: Octanoyl-[acp] => [Glycine cleavage system H]-N6-octanoyl-L-lysine. Octanoyl-[acp] + Glycine cleavage system H <=> [Glycine cleavage system H]-N6-octanoyl-L-lysine + Acyl-carrier protein (R12428, EC 2.3.1.181). Catalysed by lipoyl(octanoyl) transferase: lipB.
4) [Glycine cleavage system H]-N6-octanoyl-L-lysine => Dihydrolipoylprotein. [Glycine cleavage system H]-N6-octanoyl-L-lysine + [Fe-S] cluster scaffold protein carrying a [4Fe-4S]2+ cluster + 2 S-Adenosyl-L-methionine + 2 Reduced [2Fe-2S] ferredoxin + 8 H+ <=> Dihydrolipoylprotein + [Fe-S] cluster scaffold protein + 2 Hydrogen sulfide + 4 Fe2+ + 2 L-Methionine + 2 5'-Deoxyadenosine + 2 Oxidized [2Fe-2S] ferredoxin (R12424, EC 2.8.1.8). Catalysed by lipoyl synthase: lipA.

[Further reactions]
- Enzyme N6-(dihydrolipoyl)lysine <=> Enzyme N6-(lipoyl)lysine. Enzyme N6-(dihydrolipoyl)lysine + NAD+ <=> Enzyme N6-(lipoyl)lysine + NADH + H+ (R07618, EC 1.8.1.4). Catalysed by dihydrolipoyl dehydrogenase: GN303_08090.
- Dihydrolipoylprotein <=> Lipoylprotein. Dihydrolipoylprotein + NAD+ <=> Lipoylprotein + NADH + H+ (R03815, EC 1.8.1.4). Catalysed by dihydrolipoyl dehydrogenase: GN303_08090.
- 2-Oxoglutarate + Thiamin diphosphate => 3-Carboxy-1-hydroxypropyl-ThPP. 2-Oxoglutarate + Thiamin diphosphate <=> 3-Carboxy-1-hydroxypropyl-ThPP + CO2 (R00621, EC 1.2.4.2). Catalysed by 2-oxoglutarate dehydrogenase E1 component: GN303_08100.
- 3-Carboxy-1-hydroxypropyl-ThPP + Enzyme N6-(lipoyl)lysine <=> [Dihydrolipoyllysine-residue succinyltransferase] S-succinyldihydrolipoyllysine + Thiamin diphosphate (R03316, EC 1.2.4.2). Catalysed by 2-oxoglutarate dehydrogenase E1 component: GN303_08100.
- [Dihydrolipoyllysine-residue succinyltransferase] S-glutaryldihydrolipoyllysine => Enzyme N6-(dihydrolipoyl)lysine + Glutaryl-CoA. Glutaryl-CoA + Enzyme N6-(dihydrolipoyl)lysine <=> CoA + [Dihydrolipoyllysine-residue succinyltransferase] S-glutaryldihydrolipoyllysine (R02571, EC 2.3.1.61). Catalysed by 2-oxoglutarate dehydrogenase E2 component (dihydrolipoamide succinyltransferase): odhB (GN303_08095).
- [Dihydrolipoyllysine-residue succinyltransferase] S-succinyldihydrolipoyllysine => Succinyl-CoA + Enzyme N6-(dihydrolipoyl)lysine. Succinyl-CoA + Enzyme N6-(dihydrolipoyl)lysine <=> CoA + [Dihydrolipoyllysine-residue succinyltransferase] S-succinyldihydrolipoyllysine (R02570, EC 2.3.1.61). Catalysed by 2-oxoglutarate dehydrogenase E2 component (dihydrolipoamide succinyltransferase): odhB.

[Modules complete in this genome]
- Pyruvate oxidation, pyruvate => acetyl-CoA (M00307)
- Lipoic acid biosynthesis, plants and bacteria, octanoyl-ACP => dihydrolipoyl-E2/H (M00881)
